Aeromicrobium_sp__Leaf245_SEED_model (roschlec/phdproject): Arginine and proline metabolism
Organism: Aeromicrobium sp. Leaf245
29 reactions and 31 genes.
The model file names no subsystems; reactions are grouped by the subsystem or pathway that their identifiers have in BiGG, VMH, KEGG or MetaCyc, so a group may be only a fragment of its pathway.

1. Creatinine iminohydrolase (rxn02090_c0), EC 3.5.4.1, 3.5.4.21
   H2O + H+ + Creatinine ⇌ NH3 + N-Methylhydantoin  (cytosol_0)
   Genes: fig|1736306.4.peg.1877

2. 1-Pyrroline-4-hydroxy-2-carboxylate aminohydrolase (decyclizing) (rxn01635_c0), EC 3.5.4.22
   NH3 + 2,5-Dioxopentanoate → H2O + H+ + 1-Pyrroline-4-hydroxy-2-carboxylate  (cytosol_0)
   Genes: fig|1736306.4.peg.1879

3. gamma-glutamyl-gamma aminobutyric acid dehydrogenase (rxn05127_c0), EC 1.2.1.-
   H2O + NADP + gamma-glutamyl-gamma-butyraldehyde → NADPH + 2 H+ + gamma-Glutamyl-GABA  (cytosol_0)
   Genes: fig|1736306.4.peg.3164

4. L-Arginine iminohydrolase (rxn00395_c0), EC 3.5.3.6
   H2O + L-Arginine → NH3 + Citrulline  (cytosol_0)
   Genes: fig|1736306.4.peg.2847 or fig|1736306.4.peg.2847

5. Proline dehydrogenase (rxn09188_c0), EC 1.5.99.8
   FAD + L-Proline ⇌ FADH2 + 1-Pyrroline-5-carboxylate  (cytosol_0)
   Genes: fig|1736306.4.peg.1768

6. L-Proline:NADP+ 5-oxidoreductase (rxn00931_c0), EC 1.5.1.2
   NADP + L-Proline ⇌ NADPH + 2 H+ + 1-Pyrroline-5-carboxylate  (cytosol_0)
   Genes: fig|1736306.4.peg.2877

7. L-Proline:NAD+ 5-oxidoreductase (rxn00929_c0), EC 1.5.1.2
   NAD + L-Proline ⇌ NADH + 2 H+ + 1-Pyrroline-5-carboxylate  (cytosol_0)
   Genes: fig|1736306.4.peg.2877

8. N2-Acetyl-L-ornithine:2-oxoglutarate aminotransferase (rxn01637_c0), EC 2.6.1.11
   2-Oxoglutarate + N-Acetylornithine ⇌ L-Glutamate + 2-Acetamido-5-oxopentanoate  (cytosol_0)
   Genes: fig|1736306.4.peg.1858

9. ATP:L-glutamate 5-phosphotransferase (rxn00179_c0), EC 2.7.2.11
   ATP + L-Glutamate ⇌ ADP + L-Glutamyl 5-phosphate  (cytosol_0)
   Genes: fig|1736306.4.peg.2029

10. L glutamate 5 semialdehyde NADP 5 oxidoreductase phosphorylating (rxn02373_c0), EC 1.2.1.41
   NADPH + H+ + L-Glutamyl 5-phosphate → NADP + Phosphate + L-Glutamate5-semialdehyde  (cytosol_0)
   Genes: fig|1736306.4.peg.2031

11. L-glutamate 5-semialdehyde dehydratase (spontaneous) (rxn02374_c0)
   L-Glutamate5-semialdehyde → H2O + H+ + 1-Pyrroline-5-carboxylate  (cytosol_0)
   Genes: unknown gene

12. L-Ornithine:2-oxo-acid aminotransferase (rxn00467_c0), EC 2.6.1.13
   2-Oxoglutarate + Ornithine ⇌ L-Glutamate + L-Glutamate5-semialdehyde  (cytosol_0)
   Genes: fig|1736306.4.peg.1215

13. Acetyl-CoA:L-glutamate N-acetyltransferase (rxn00192_c0), EC 2.3.1.1
   Acetyl-CoA + L-Glutamate → CoA + H+ + N-Acetyl-L-glutamate  (cytosol_0)
   Genes: fig|1736306.4.peg.1860

14. N2-Acetyl-L-ornithine:L-glutamate N-acetyltransferase (rxn01636_c0), EC 2.3.1.35
   L-Glutamate + N-Acetylornithine ⇌ Ornithine + N-Acetyl-L-glutamate  (cytosol_0)
   Genes: fig|1736306.4.peg.1860

15. L ornithine carboxy lyase putrescine forming (rxn00470_c0), EC 4.1.1.17
   Ornithine + H+ → CO2 + Putrescine  (cytosol_0)
   Genes: fig|1736306.4.peg.1417

16. N2-Acetyl-L-ornithine amidohydrolase (rxn00469_c0), EC 3.5.1.14, 3.5.1.16
   H2O + N-Acetylornithine ⇌ Acetate + Ornithine  (cytosol_0)
   Genes: fig|1736306.4.peg.2593 or (fig|1736306.4.peg.1405 or fig|1736306.4.peg.1009)

17. L Arginine 4 aminobutanoate amidinotransferase (rxn01461_c0), EC 2.1.4.1
   L-Arginine + GABA ⇌ Ornithine + 4-Guanidinobutanoate  (cytosol_0)
   Genes: fig|1736306.4.peg.1829

18. Carbamoyl-phosphate:L-ornithine carbamoyltransferase (rxn01019_c0), EC 2.1.3.3
   Ornithine + Carbamoylphosphate → Phosphate + H+ + Citrulline  (cytosol_0)
   Genes: fig|1736306.4.peg.1857

19. ATP:N-acetyl-L-glutamate 5-phosphotransferase (rxn01917_c0), EC 2.7.2.8
   ATP + N-Acetyl-L-glutamate ⇌ ADP + n-acetylglutamyl-phosphate  (cytosol_0)
   Genes: fig|1736306.4.peg.1859 or fig|1736306.4.peg.1859

20. N acetyl L glutamate 5 semialdehyde NADP 5 oxidoreductase phosphrylating (rxn02465_c0), EC 1.2.1.38
   NADPH + H+ + n-acetylglutamyl-phosphate → NADP + Phosphate + 2-Acetamido-5-oxopentanoate  (cytosol_0)
   Genes: fig|1736306.4.peg.1861

21. L-Glutamate 5-semialdehyde:NAD+ oxidoreductase (rxn00183_c0), EC 1.2.1.88, 1.5.1.12
   H2O + NAD + L-Glutamate5-semialdehyde → NADH + L-Glutamate + 2 H+  (cytosol_0)
   Genes: fig|1736306.4.peg.1768

22. 4-Guanidinobutanamide amidohydrolase (rxn02275_c0), EC 3.5.1.4
   H2O + 4-Guanidinobutanamide → NH3 + 4-Guanidinobutanoate  (cytosol_0)
   Genes: fig|1736306.4.peg.1231 or fig|1736306.4.peg.1228 or fig|1736306.4.peg.1050

23. carbamoyl-phosphate:N2-acetyl-L-ornithine carbamoyltransferase (rxn05012_c0), EC 2.1.3.9
   Carbamoylphosphate + N-Acetylornithine → Phosphate + H+ + N-Acetyl-L-citrulline  (cytosol_0)
   Genes: fig|1736306.4.peg.1830

24. trans 4 Hydroxy L proline acceptor oxidoreductase (rxn02359_c0), EC 1.5.-.-
   FAD + trans-4-Hydroxy-L-proline ⇌ FADH2 + 3-Hydroxy-L-1-pyrroline-5-carboxylate  (cytosol_0)
   Genes: fig|1736306.4.peg.1768

25. 4-Aminobutyraldehyde:NAD+ oxidoreductase (rxn01459_c0), EC 1.2.1.3
   H2O + NADP + 4-Aminobutanal → NADPH + 2 H+ + GABA  (cytosol_0)
   Genes: fig|1736306.4.peg.2986 or fig|1736306.4.peg.2528 or fig|1736306.4.peg.2487 or fig|1736306.4.peg.508 or fig|1736306.4.peg.507 or fig|1736306.4.peg.959

26. 4-aminobutanal:NAD+ 1-oxidoreductase (rxn01851_c0), EC 1.2.1.-, 1.2.1.19, 1.2.1.3
   H2O + NAD + 4-Aminobutanal → NADH + 2 H+ + GABA  (cytosol_0)
   Genes: (fig|1736306.4.peg.2528 or fig|1736306.4.peg.2986 or fig|1736306.4.peg.508 or fig|1736306.4.peg.2487 or fig|1736306.4.peg.959 or fig|1736306.4.peg.507) or fig|1736306.4.peg.3164

27. rxn05126 (rxn05126_c0), EC 1.2.1.-
   H2O + NAD + gamma-glutamyl-gamma-butyraldehyde → NADH + 2 H+ + gamma-Glutamyl-GABA  (cytosol_0)
   Genes: fig|1736306.4.peg.3164

28. N2-succinyl-L-arginine iminohydrolase (decarboxylating) (rxn02927_c0), EC 2.6.1.69, 3.5.3.23
   2 H2O + 2 H+ + N2-Succinyl-L-arginine → CO2 + 2 NH3 + N2-Succinyl-L-ornithine  (cytosol_0)
   Genes: fig|1736306.4.peg.2847

29. Urea-1-carboxylate amidohydrolase (rxn00002_c0), EC 3.5.1.54
   H2O + 3 H+ + Allophanate → 2 CO2 + 2 NH3  (cytosol_0)
   Genes: fig|1736306.4.peg.3007 and fig|1736306.4.peg.3006

Genes: fig|1736306.4.peg.2029, fig|1736306.4.peg.1860, fig|1736306.4.peg.1877, fig|1736306.4.peg.1417, fig|1736306.4.peg.1879, fig|1736306.4.peg.3164, fig|1736306.4.peg.2847, fig|1736306.4.peg.1768, fig|1736306.4.peg.1858, fig|1736306.4.peg.1231, fig|1736306.4.peg.1228, fig|1736306.4.peg.1050, fig|1736306.4.peg.1859, fig|1736306.4.peg.2877, fig|1736306.4.peg.1830, fig|1736306.4.peg.2593, fig|1736306.4.peg.1405, fig|1736306.4.peg.1009, fig|1736306.4.peg.1829, fig|1736306.4.peg.2986, fig|1736306.4.peg.2528, fig|1736306.4.peg.2487, fig|1736306.4.peg.508, fig|1736306.4.peg.507, fig|1736306.4.peg.959, fig|1736306.4.peg.2031, fig|1736306.4.peg.1215, fig|1736306.4.peg.1861, fig|1736306.4.peg.3007, fig|1736306.4.peg.3006, fig|1736306.4.peg.1857